Phytoene biosynthesis in Streptomyces regalis

Class: Carotenoid biosynthesis. Proteins placed by automatic annotation (unreviewed entries).

Other members. Genes: ADL12_05625 (A0A0X3VI33)
